A KEGG organism pathway
Organism: Variovorax boronicumulans (Prokaryotes > Bacteria > Betaproteobacteria > Variovorax)
Derived from the reference map by orthology, which does not show that the pathway is active here.

Reactions
Phosphonoacetaldehyde => Acetaldehyde. Phosphonoacetaldehyde + H2O <=> Acetaldehyde + Orthophosphate (R00747, EC 3.11.1.1). Catalysed by phosphonoacetaldehyde hydrolase: CKY39_05295.
Phosphonoacetaldehyde => Phosphonoacetate. Phosphonoacetaldehyde + NAD+ + H2O <=> Phosphonoacetate + NADH + H+ (R04251, EC 1.2.1.-). Catalysed by phosphonoacetaldehyde dehydrogenase: phnY (CKY39_09875), phnY (CKY39_30075).
Phosphonoacetate => Acetate. Phosphonoacetate + H2O <=> Acetate + Orthophosphate (R00318, EC 3.11.1.2). Catalysed by phosphonoacetate hydrolase: phnA (CKY39_09870), phnA (CKY39_30080).
2-Aminoethylphosphonate => Phosphonoacetaldehyde. 2-Aminoethylphosphonate + Pyruvate <=> Phosphonoacetaldehyde + L-Alanine (R04152, EC 2.6.1.37). Catalysed by 2-aminoethylphosphonate-pyruvate transaminase: CKY39_09845.
N-Monomethyl-2-aminoethylphosphonate => Phosphonoacetaldehyde. N-Monomethyl-2-aminoethylphosphonate + Oxygen + H2O <=> Phosphonoacetaldehyde + Methylamine + Hydrogen peroxide (R13384, EC 1.5.3.27). Catalysed by 2-(methylaminoethyl)phosphonate oxidase: CKY39_05290.
2-Aminoethylphosphonate => Phosphonoacetaldehyde. 2-Aminoethylphosphonate + Oxygen + H2O <=> Phosphonoacetaldehyde + Ammonia + Hydrogen peroxide (R13389, EC 1.5.3.27). Catalysed by 2-(methylaminoethyl)phosphonate oxidase: CKY39_05290.

The pathway described above: Phosphonate and phosphinate metabolism - Variovorax boronicumulans
KEGG pathway vbo00440
Class: Metabolism > Metabolism of other amino acids
